Pathway: Polyketide sugar unit biosynthesis - Candidatus Nitricoxidivorans perseverans
KEGG pathway npv00523
Organism: Candidatus Nitricoxidivorans perseverans (Prokaryotes > Bacteria > Betaproteobacteria > Nitricoxidivorans)
The steps and any description are KEGG's general ones. This genome's genes are matched to them by orthology.
Class: Metabolism > Metabolism of terpenoids and polyketides

## dTDP-L-Rha biosynthesis, Glc-1P => dTDP-L-Rha (module M00793, complete in this genome)
Step 1: D-Glucose 1-phosphate => dTDP-glucose. dTTP + D-Glucose 1-phosphate <=> Diphosphate + dTDP-glucose (R02328, EC 2.7.7.24). Catalysed by glucose-1-phosphate thymidylyltransferase: rfbA (OHM77_05405).
Step 2: dTDP-glucose => dTDP-4-oxo-6-deoxy-D-glucose. dTDP-glucose <=> dTDP-4-oxo-6-deoxy-D-glucose + H2O (R06513, EC 4.2.1.46). Catalysed by dTDP-glucose 4,6-dehydratase: rfbB (OHM77_05400).
Step 3: dTDP-4-oxo-6-deoxy-D-glucose <=> dTDP-4-dehydro-beta-L-rhamnose (R06514, EC 5.1.3.13). Catalysed by dTDP-4-dehydrorhamnose 3,5-epimerase: rfbC (OHM77_05410).
Step 4: dTDP-4-dehydro-beta-L-rhamnose => dTDP-L-rhamnose. dTDP-L-rhamnose + NADP+ <=> dTDP-4-dehydro-beta-L-rhamnose + NADPH + H+ (R02777, EC 1.1.1.133). Catalysed by dTDP-4-dehydrorhamnose reductase: rfbD (OHM77_05425), OHM77_10400, OHM77_10570.

## Modules complete in this genome
- dTDP-L-Rha biosynthesis, Glc-1P => dTDP-L-Rha (M00793)
